Organism: Fodinibius halophilus. Proteins placed by automatic annotation (unreviewed entries).

Sub-pathway: protein N(6)-(lipoyl)lysine from lipoate
Step 1 of 2: lipoate--protein ligase (EC 6.3.1.20). Genes: G3569_10540 (A0A6M1SZV3)
  L-lysyl-[lipoyl-carrier protein] + (R)-lipoate + ATP = N(6)-[(R)-lipoyl]-L-lysyl-[lipoyl-carrier protein] + AMP + diphosphate + H(+) [RHEA:49288]

Pathway: protein lipoylation via exogenous pathway (protein modification) in Fodinibius halophilus.
